MapMan bin: Protein modification > phosphorylation > protein serine/threonine phosphatase superfamily > PPP Fe-Zn-dependent phosphatase families > PP1-class phosphatase
Species: Sorghum bicolor
Database: MapMan bin assignment (PLAZA 5.0)
Identifier: 18.4.25.1.1
Parent bin: Protein modification > phosphorylation > protein serine/threonine phosphatase superfamily > PPP Fe-Zn-dependent phosphatase families

Genes assigned to this bin (7):
LOC110434642, LOC8059235, LOC8069536, LOC8075330, LOC8076142, LOC8078397, Sobic.001G425000
